Cysteine Metabolism in Corynebacterium lubricantis DSM 45231
Subsystem of EMBL GEMs Corynebacterium lubricantis DSM 45231, a genome-scale metabolic model of Corynebacterium lubricantis DSM 45231. It holds 9 reactions and 12 genes.
The model file names no subsystems; reactions are grouped by the subsystem or pathway that their identifiers have in BiGG, VMH, KEGG or MetaCyc, so a group may be only a fragment of its pathway.

1. Alanyl aminopeptidase (cys-gly), EC 3.4.13.18
   Cys-Gly + H2O -> L-Cysteine + Glycine  (cytosol)
   Genes: WP_018295764.1 or WP_018296288.1 or WP_018297118.1

2. Cysteine synthase  Thiosulfate, EC 2.5.1.47, 2.5.1.49, 4.2.99.8
   O-Acetyl-L-serine + Reduced thioredoxin + Thiosulfate <-> Acetate + L-Cysteine + H+ + Sulfite + Oxidized thioredoxin  (cytosol)

3. Cysteine desulfurase
   L-Cysteine -> L-Alanine + Sulfur  (cytosol)
   Genes: WP_018295764.1

4. Sulfate adenyltransferase, EC 2.7.7.4
   ATP + GTP + H2O + Sulfate -> Adenosine 5'-phosphosulfate + GDP + Phosphate + Diphosphate  (cytosol)
   Genes: WP_018297791.1 or (WP_018295985.1 and WP_018295986.1)

5. Adenylyl-sulfate kinase, EC 2.7.1.25
   Adenosine 5'-phosphosulfate + ATP -> ADP + H+ + 3'-Phosphoadenylyl sulfate  (cytosol)
   Genes: WP_018296613.1 or (WP_018295985.1 and WP_018295986.1)

6. Phosphoadenylyl-sulfate reductase (thioredoxin), EC 1.8.4.8
   3'-Phosphoadenylyl sulfate + Reduced thioredoxin -> 2 H+ + Adenosine 3',5'-bisphosphate + Sulfite + Oxidized thioredoxin  (cytosol)
   Genes: WP_018295984.1 or WP_083912605.1

7. 3',5'-bisphosphate nucleotidase, EC 3.1.3.7
   H2O + Adenosine 3',5'-bisphosphate -> AMP + Phosphate  (cytosol)
   Genes: WP_018297597.1

8. Serine O-acetyltransferase, EC 2.3.1.30
   Acetyl-CoA + L-Serine <-> O-Acetyl-L-serine + CoA  (cytosol)
   Genes: WP_018297415.1

9. Cysteine synthase, EC 2.5.1.65
   O-Acetyl-L-serine + Hydrogen sulfide -> Acetate + L-Cysteine + H+  (cytosol)
   Genes: WP_018297416.1

Genes: WP_018296613.1, WP_018295985.1, WP_018295986.1, WP_018295764.1, WP_018296288.1, WP_018297118.1, WP_018297597.1, WP_018297416.1, WP_018295984.1, WP_083912605.1, WP_018297791.1, WP_018297415.1